Carbohydrate-active enzymes of one genome, by CAZy family (locus or protein name [GenBank protein]).
Glycoside Hydrolases (GH) in 35 proteins; GlycosylTransferases (GT) in 31 proteins; Carbohydrate Esterases (CE) in 3 proteins; Carbohydrate-Binding Modules (CBM) in 6 proteins

GH1
  HMPREF0833_10687 (LacG) [AEH55718.1]
  HMPREF0833_10339 (BglA) [AEH55370.1]
  HMPREF0833_11192 (AscB) [AEH56223.1]
  HMPREF0833_11731 (BgL) [AEH56762.1]
GH2
  HMPREF0833_11360 [AEH56391.1]
GH3
  HMPREF0833_10569 [AEH55600.1]
  HMPREF0833_10743 (NagZ) [AEH55774.1]
GH8
  HMPREF0833_11653 [AEH56684.1]
GH13
  HMPREF0833_11798 (MalL) [AEH56829.1]
  HMPREF0833_10745 (Scrp2) [AEH55776.1]
  HMPREF0833_10727 (AmyA) [AEH55758.1]
  HMPREF0833_10980 (TreC) [AEH56011.1]
GH20
  HMPREF0833_11630 [AEH56661.1]
GH20+GH20
  HMPREF0833_11884 (Nagz2) [AEH56915.1]
GH23
  HMPREF0833_10494 [AEH55525.1]
GH25
  HMPREF0833_10863 [AEH55894.1]
  HMPREF0833_11374 [AEH56405.1]
GH29
  HMPREF0833_11359 (FucA) [AEH56390.1]
  HMPREF0833_11581 (Fuca2) [AEH56612.1]
GH31
  HMPREF0833_11161 [AEH56192.1]
GH32
  HMPREF0833_11119 (Scrb2) [AEH56150.1]
  HMPREF0833_10077 (ScrB) [AEH55108.1]
GH35
  HMPREF0833_11517 (BgaC) [AEH56548.1]
GH36
  HMPREF0833_10744 (AgA) [AEH55775.1]
  HMPREF0833_10749 (Aga2) [AEH55780.1]
GH38
  HMPREF0833_11628 [AEH56659.1]
GH73
  HMPREF0833_10577 (Mur1) [AEH55608.1]
GH77
  HMPREF0833_11418 (MalQ) [AEH56449.1]
GH78
  HMPREF0833_10568 (RamA) [AEH55599.1]
GH85+CBM32
  HMPREF0833_11264 (LytD) [AEH56295.1]
GH92
  HMPREF0833_11626 [AEH56657.1]
GH125
  HMPREF0833_11627 [AEH56658.1]
GT1
  HMPREF0833_10498 [AEH55529.1]
GT2
  HMPREF0833_11652 (YdaM) [AEH56683.1]
  HMPREF0833_10296 (RgpbC) [AEH55327.1]
  HMPREF0833_10287 [AEH55318.1]
  HMPREF0833_10292 [AEH55323.1]
  HMPREF0833_11138 [AEH56169.1]
  HMPREF0833_11378 [AEH56409.1]
  HMPREF0833_11381 [AEH56412.1]
GT2+GT8
  HMPREF0833_11307 [AEH56338.1]
GT4
  HMPREF0833_10295 (RgpaC) [AEH55326.1]
  HMPREF0833_10299 [AEH55330.1]
  HMPREF0833_10906 [AEH55937.1]
  HMPREF0833_10907 [AEH55938.1]
  HMPREF0833_11288 [AEH56319.1]
GT5
  HMPREF0833_10206 (GlgA) [AEH55237.1]
GT8
  HMPREF0833_11287 [AEH56318.1]
  HMPREF0833_11298 [AEH56329.1]
  HMPREF0833_11304 [AEH56335.1]
  HMPREF0833_11305 [AEH56336.1]
GT8+GT101
  HMPREF0833_11299 [AEH56330.1]
GT26
  HMPREF0833_11383 (TagA) [AEH56414.1]
GT28
  HMPREF0833_10058 (MurG) [AEH55089.1]
GT35
  HMPREF0833_11417 (GlgP) [AEH56448.1]
GT51
  HMPREF0833_11370 (Pbp2A) [AEH56401.1]
  HMPREF0833_12001 (Pbp1A) [AEH57032.1]
GT113
  HMPREF0833_11301 [AEH56332.1]
GT119
  HMPREF0833_10861 [AEH55892.1]
  HMPREF0833_10843 [AEH55874.1]
GTnc
  HMPREF0833_11380 [AEH56411.1]
CE4
  HMPREF0833_10283 (PgdA) [AEH55314.1]
CE7
  HMPREF0833_10506 (CaH) [AEH55537.1]
CE9
  HMPREF0833_11979 (NagA) [AEH57010.1]
CBM34+GH13
  HMPREF0833_10367 (NplT) [AEH55398.1]
CBM41+CBM48+GH13
  HMPREF0833_10322 (PulA) [AEH55353.1]
CBM48+GH13
  HMPREF0833_10203 (GlgB) [AEH55234.1]
CBM50
  HMPREF0833_11452 [AEH56483.1]

The entry described above is Streptococcus parasanguinis ATCC 15912.